Reactions with no subsystem in Tepidimonas charontis (part 1 of 2)
Subsystem of Tepidimonas_charontis (FreilichLab/Supplementary_methanogenesis), a genome-scale metabolic model of Tepidimonas charontis. It holds 337 reactions and 121 genes.

reaction | equation | compartment | EC | gene rule | PMID
LPS heptose kinase I (LPS core synthesis) | ATP + heptosyl-heptosyl-kdo2-lipidA → phospho-heptosyl-heptosyl-kdo2-lipidA + ADP | cytosol_0 | - | - | -
heptosyltransferase III (LPS core synthesis) | phospho-heptosyl-heptosyl-kdo2-lipidA + ADP-L-glycero-D-manno-heptose → heptosyl-phospho-heptosyl-heptosyl-kdo2-lipidA + ADP | cytosol_0 | - | - | -
LPS heptose kinase II (LPS core synthesis) | ATP + heptosyl-phospho-heptosyl-heptosyl-kdo2-lipidA → phospho-heptosyl-phospho-heptosyl-heptosyl-kdo2-lipidA + ADP | cytosol_0 | - | - | -
3-deoxy-D-manno-octulosonic acid transferase III (LPS core biosynthesis) | CMP-KDO + phospho-heptosyl-phospho-heptosyl-heptosyl-kdo2-lipidA → CMP + kdo-phospho-heptosyl-phospho-heptosyl-heptosyl-kdo2-lipidA | cytosol_0 | - | - | -
rhamnosyltransferase I (LPS core biosynthesis) | dTDP-rhamnose + kdo-phospho-heptosyl-phospho-heptosyl-heptosyl-kdo2-lipidA → inner core oligosaccharide lipid A + dTDP | cytosol_0 | - | - | -
NAD kinase (dTTP) | TTP + NAD ⇌ NADP + dTDP | cytosol_0 | 2.7.1.23 | fig_6666666_941700_peg_1324 | -
glucosyltransferase I (LPS core synthesis) | UDP-glucose + inner core oligosaccharide lipid A → glucosyl-inner core oligosaccharide lipid A + UDP | cytosol_0 | - | - | -
galactosyltransferase I (LPS core synthesis) | UDP-glucose + glucosyl-inner core oligosaccharide lipid A → UDP + galactosyl-glucosyl-inner core oligosaccharide lipid A | cytosol_0 | - | - | -
glucosyltransferase II (LPS core synthesis) | UDP-glucose + galactosyl-glucosyl-inner core oligosaccharide lipid A → glucosyl-galactosyl-glucosyl-inner core oligosaccharide lipid A + UDP | cytosol_0 | - | - | -
glucosyltransferase III (LPS core synthesis) | UDP-glucose + glucosyl-galactosyl-glucosyl-inner core oligosaccharide lipid A → glucosyl-glucosyl-galactosyl-glucosyl-inner core oligosaccharide lipid A + UDP | cytosol_0 | - | - | -
heptosyltransferase IV (LPS core synthesis) | glucosyl-glucosyl-galactosyl-glucosyl-inner core oligosaccharide lipid A + ADP-L-glycero-D-manno-heptose → core oligosaccharide lipid A + ADP | cytosol_0 | - | - | -
GramNegativeBiomass auto biomass | 0.00309647 FAD [cytosol_0] + 0.352233 L-Valine [cytosol_0] + 0.200831 L-Aspartate [cytosol_0] + 0.00309647 S-Adenosyl-L-methionine [cytosol_0] + 0.0250106 core oligosaccharide lipid A [cytosol_0] + 0.0761465 L-Cysteine [cytosol_0] + 0.00309647 Fe2+ [cytosol_0] + 0.219088 L-Glutamate [cytosol_0] + 0.00309647 Cu2+ [cytosol_0] + 0.219088 L-Glutamine [cytosol_0] + 0.00309647 Pyridoxal phosphate [cytosol_0] + 0.010648 Dianteisoheptadecanoylphosphatidylglycerol [cytosol_0] + 0.00309647 Calomide [cytosol_0] + 0.00309647 CoA [cytosol_0] + 0.010648 Diisoheptadecanoylphosphatidylglycerol [cytosol_0] + 0.0472019 L-Tryptophan [cytosol_0] + 0.00309647 Zn2+ [cytosol_0] + 0.00309647 Spermidine [cytosol_0] + 0.010648 Anteisoheptadecanoylcardiolipin (B. subtilis) [cytosol_0] + 0.010648 Diisoheptadecanoylphosphatidylethanolamine [cytosol_0] + 0.135407 GTP [cytosol_0] + 35.5403 H2O [cytosol_0] + 0.010648 Stearoylcardiolipin (B. subtilis) [cytosol_0] + 0.127801 L-Methionine [cytosol_0] + 0.241799 L-Isoleucine [cytosol_0] + 0.00309647 Menaquinone 8 [cytosol_0] + 0.0160207 dATP [cytosol_0] + 0.00309647 Tetrahydrofolate [cytosol_0] + 0.285438 L-Lysine [cytosol_0] + 0.00309647 Mn2+ [cytosol_0] + 0.00309647 Putrescine [cytosol_0] + 0.0841036 CTP [cytosol_0] + 0.00309647 Ubiquinone-8 [cytosol_0] + 0.00309647 Sulfate [cytosol_0] + 0.211073 L-Threonine [cytosol_0] + 0.0250106 Bactoprenyl diphosphate [cytosol_0] + 0.00309647 2-Demethylmenaquinone 8 [cytosol_0] + 0.154519 L-Phenylalanine [cytosol_0] + 0.0908319 UTP [cytosol_0] + 0.00309647 Riboflavin [cytosol_0] + 0.00309647 Heme [cytosol_0] + 0.010648 Phosphatidylglycerol dioctadecanoyl [cytosol_0] + 0.00309647 5-Methyltetrahydrofolate [cytosol_0] + 0.00309647 ACP [cytosol_0] + 0.375389 L-Leucine [cytosol_0] + 0.0160207 dCTP [cytosol_0] + 0.010648 phosphatidylethanolamine dioctadecanoyl [cytosol_0] + 0.50987 Glycine [cytosol_0] + 0.00309647 fe3 [cytosol_0] + 0.00309647 10-Formyltetrahydrofolate [cytosol_0] + 0.00309647 NADP [cytosol_0] + 0.120677 L-Tyrosine [cytosol_0] + 0.0250106 Peptidoglycan polymer (n subunits) [cytosol_0] + 0.00309647 TPP [cytosol_0] + 0.184355 L-Proline [cytosol_0] + 0.00309647 Co2+ [cytosol_0] + 0.00309647 Ca2+ [cytosol_0] + 0.246697 L-Arginine [cytosol_0] + 0.00309647 NAD [cytosol_0] + 0.0160207 dGTP [cytosol_0] + 0.200831 L-Asparagine [cytosol_0] + 0.00309647 Siroheme [cytosol_0] + 0.010648 Dianteisoheptadecanoylphosphatidylethanolamine [cytosol_0] + 0.00309647 Mg [cytosol_0] + 0.00309647 Cl- [cytosol_0] + CO2 [cytosol_0] + 40.1102 ATP [cytosol_0] + 0.427934 L-Alanine [cytosol_0] + 0.179456 L-Serine [cytosol_0] + 0.0160207 TTP [cytosol_0] + 0.00309647 K+ [cytosol_0] + 0.00309647 GSH [cytosol_0] + 0.0792636 L-Histidine [cytosol_0] + 0.010648 Isoheptadecanoylcardiolipin (B. subtilis) [cytosol_0] → 0.484601 PPi [cytosol_0] + 0.0250106 Peptidoglycan polymer (n-1 subunits) [cytosol_0] + 40 H+ [cytosol_0] + 39.9969 Phosphate [cytosol_0] + Biomass [cytosol_0] + 0.00309647 Dimethylbenzimidazole [cytosol_0] + 0.00309647 Cobinamide [cytosol_0] + CO2 [extracellular_0] + 40 ADP [cytosol_0] + 0.00309647 apo-ACP [cytosol_0] | several | - | - | -
Peptidoglycan subunit synthesis | Peptidoglycan polymer (n-1 subunits) + Undecaprenyl-diphospho-N-acetylmuramoyl--N-acetylglucosamine-L-ala-D-glu-meso-2-6-diaminopimeloyl-D-ala-D-ala ⇌ Bactoprenyl diphosphate + Peptidoglycan polymer (n subunits) | cytosol_0 | - | fig_6666666_941700_peg_331 | -
Teichoic acid (glucose substituted) export | Peptidoglycan polymer (n-1 subunits) + Prenol-45n teichoic acid-glucose substituted ⇌ Undecaprenylphosphate + glycerol teichoic acid (n=45), linked, glucose substituted | cytosol_0 | 3.6.3.40 | fig_6666666_941700_peg_1770 | -
Teichoic acid (D-alanine substituted) export | Peptidoglycan polymer (n-1 subunits) + Prenol-45n teichoic acid-alanine substituted ⇌ glycerol teichoic acid (n=45), linked, D-ala substituted + Undecaprenylphosphate | cytosol_0 | 3.6.3.40 | fig_6666666_941700_peg_1770 | -
Teichoic acid (unsubstituted) export | Peptidoglycan polymer (n-1 subunits) + Prenol-45n teichoic acid ⇌ glycerol teichoic acid (n=45), linked, unsubstituted + Undecaprenylphosphate | cytosol_0 | 3.6.3.40 | fig_6666666_941700_peg_1770 | -
iron (III) dicitrate transport via ABC system | fe3 [extracellular_0] + ATP [cytosol_0] + H2O [cytosol_0] + 2 Citrate [extracellular_0] → H+ [cytosol_0] + Phosphate [cytosol_0] + fe3 [cytosol_0] + 2 Citrate [cytosol_0] + ADP [cytosol_0] | several | - | fig_6666666_941700_peg_117 | -
citrate hydroxymutase | Citrate ⇌ Isocitrate | cytosol_0 | 4.2.1.3 | fig_6666666_941700_peg_2431 and fig_6666666_941700_peg_217 | -
C2H3O2  + 8 Fe3 + 4 H2O - GT  2 CHO3 + 8 Fe2 + 9 H | 8 fe3 + 22 H2O + Acetate → 45 H+ + 8 Fe2+ + 9 O2 + 2 H2CO3 | cytosol_0 | - | - | -
biotin-carboxyl-carrier-protein:carbon-dioxide ligase (ADP-forming) | ATP + Holo-[carboxylase] + H2CO3 ⇌ H+ + Phosphate + Carboxybiotin-carboxyl-carrier protein + ADP | cytosol_0 | 6.3.4.14 | fig_6666666_941700_peg_2577 and fig_6666666_941700_peg_2578 | -
Acetyl-CoA:carbon-dioxide ligase (ADP-forming) | Acetyl-CoA + Carboxybiotin-carboxyl-carrier protein → Malonyl-CoA + Holo-[carboxylase] | cytosol_0 | 6.4.1.2 | fig_6666666_941700_peg_415 and fig_6666666_941700_peg_1335 | -
Malonyl-CoA:anthranilate N-malonyltransferase | Anthranilate + Malonyl-CoA ⇌ N-Malonylanthranilate + CoA | cytosol_0 | 2.3.1.113 | fig_6666666_941700_peg_462 | -
PPTT | Isopentenyldiphosphate + pendp → PPi + all-trans-Hexaprenyl diphosphate | cytosol_0 | 2.5.1.-, 2.5.1.33 | fig_6666666_941700_peg_1502 | -
trans-hexaprenyltranstransferase | all-trans-Hexaprenyl diphosphate + Isopentenyldiphosphate → PPi + all-trans-Heptaprenyl diphosphate | cytosol_0 | 2.5.1.-, 2.5.1.30 | fig_6666666_941700_peg_1502 | -
rxn12008 | Isopentenyldiphosphate + all-trans-Heptaprenyl diphosphate → PPi + Farnesylfarnesylgeraniol | cytosol_0 | 2.5.1.- | fig_6666666_941700_peg_1502 | -
aminopeptidase | Ala-Leu + H2O → L-Alanine + L-Leucine | cytosol_0 | 3.4.13.18 | fig_6666666_941700_peg_1024 or fig_6666666_941700_peg_165 or fig_6666666_941700_peg_131 | -
aminopeptidase | L-alanylglycine + H2O ⇌ Glycine + L-Alanine | cytosol_0 | 3.4.13.18 | fig_6666666_941700_peg_1024 or fig_6666666_941700_peg_165 or fig_6666666_941700_peg_131 | -
Gly-Try aminopeptidase | Gly-Tyr + H2O ⇌ Glycine + L-Tyrosine | cytosol_0 | 3.4.11.2 | fig_6666666_941700_peg_1024 or fig_6666666_941700_peg_165 or fig_6666666_941700_peg_131 | -
Gly-Leu aminopeptidase | H2O + Gly-Leu ⇌ Glycine + L-Leucine | cytosol_0 | 3.4.11.2 | fig_6666666_941700_peg_1024 or fig_6666666_941700_peg_165 or fig_6666666_941700_peg_131 | -
aminopeptidase | H2O + Gly-Gln ⇌ L-Glutamine + Glycine | cytosol_0 | 3.4.13.18 | fig_6666666_941700_peg_1024 or fig_6666666_941700_peg_165 or fig_6666666_941700_peg_131 | -
methionyl aminopeptidase | H2O + gly-glu-L ⇌ Glycine + L-Glutamate | cytosol_0 | - | fig_6666666_941700_peg_1024 or fig_6666666_941700_peg_165 or fig_6666666_941700_peg_131 | -
4-Hydroxy-L-glutamate:2-oxoglutarate aminotransferase | 4-Hydroxy-L-glutamate + 2-Oxoglutarate ⇌ 4-Hydroxy-2-oxoglutarate + L-Glutamate | cytosol_0 | 2.6.1.23 | fig_6666666_941700_peg_441 or fig_6666666_941700_peg_1544 or fig_6666666_941700_peg_135 | -
ATP:L-glutamate 1-phosphotransferase | ATP + H+ + L-Glutamate ⇌ L-Glutamyl 1-phosphate + ADP | cytosol_0 | 2.7.2.13 | fig_6666666_941700_peg_2793 or fig_6666666_941700_peg_2025 or fig_6666666_941700_peg_1510 or fig_6666666_941700_peg_990 or fig_6666666_941700_peg_2749 | -
methionyl aminopeptidase | H2O + ala-L-glu-L ⇌ L-Alanine + L-Glutamate | cytosol_0 | - | fig_6666666_941700_peg_1024 or fig_6666666_941700_peg_165 or fig_6666666_941700_peg_131 | -
10-Formyltetrahydrofolate:L-glutamate ligase (ADP-forming) | ATP + 10-Formyltetrahydrofolate + L-Glutamate → H+ + 10-Formyl-THF-L-glutamate + Phosphate + ADP | cytosol_0 | 6.3.2.12, 6.3.2.17 | fig_6666666_941700_peg_1449 | -
methionyl aminopeptidase | H+ + H2O + met-L-ala-L ⇌ L-Alanine + L-Methionine | cytosol_0 | - | fig_6666666_941700_peg_1024 or fig_6666666_941700_peg_165 or fig_6666666_941700_peg_131 | -
methionyl aminopeptidase | H2O + ala-L-Thr-L ⇌ L-Alanine + L-Threonine | cytosol_0 | - | fig_6666666_941700_peg_1024 or fig_6666666_941700_peg_165 or fig_6666666_941700_peg_131 | -
aminopeptidase | H2O + Ala-His ⇌ L-Alanine + L-Histidine | cytosol_0 | 3.4.13.18 | fig_6666666_941700_peg_1024 or fig_6666666_941700_peg_165 or fig_6666666_941700_peg_131 | -
aminopeptidase | H2O + Ala-Gln ⇌ L-Glutamine + L-Alanine | cytosol_0 | 3.4.13.18 | fig_6666666_941700_peg_1024 or fig_6666666_941700_peg_165 or fig_6666666_941700_peg_131 | -
aminopeptidase | H2O + ala-L-asp-L ⇌ L-Alanine + L-Aspartate | cytosol_0 | 3.4.13.18 | fig_6666666_941700_peg_1024 or fig_6666666_941700_peg_165 or fig_6666666_941700_peg_131 | -
asparagine synthetase B | L-Glutamine + ATP + L-Aspartate + H2O → PPi + AMP + L-Glutamate + L-Asparagine | cytosol_0 | - | - | -
methionyl aminopeptidase | H2O + gly-asn-L ⇌ Glycine + L-Asparagine | cytosol_0 | - | fig_6666666_941700_peg_1024 or fig_6666666_941700_peg_165 or fig_6666666_941700_peg_131 | -
Gly-Phe aminopeptidase | H2O + Gly-Phe ⇌ Glycine + L-Phenylalanine | cytosol_0 | 3.4.11.2 | fig_6666666_941700_peg_1024 or fig_6666666_941700_peg_165 or fig_6666666_941700_peg_131 | -
Gly-Cys aminopeptidase | Gly-Cys + H2O ⇌ Glycine + L-Cysteine | cytosol_0 | 3.4.11.2 | fig_6666666_941700_peg_1024 or fig_6666666_941700_peg_165 or fig_6666666_941700_peg_131 | -
aminopeptidase | gly-asp-L + H2O ⇌ Glycine + L-Aspartate | cytosol_0 | 3.4.13.18 | fig_6666666_941700_peg_1024 or fig_6666666_941700_peg_165 or fig_6666666_941700_peg_131 | -
Glycodeoxycholate amidohydrolase | H2O + Glycodeoxycholate ⇌ Glycine + Deoxycholate | cytosol_0 | 3.5.1.24 | fig_6666666_941700_peg_2300 | -
aminopeptidase | H2O + Gly-Met ⇌ Glycine + L-Methionine | cytosol_0 | 3.4.13.18 | fig_6666666_941700_peg_1024 or fig_6666666_941700_peg_165 or fig_6666666_941700_peg_131 | -
Taurodeoxycholate amidohydrolase | Taurodeoxycholate + H2O ⇌ Deoxycholate + Taurine | cytosol_0 | 3.5.1.24 | fig_6666666_941700_peg_2300 | -
thiazole phosphate synthesis | ATP + 1-deoxy-D-xylulose5-phosphate + L-Tyrosine + L-Cysteine → PPi + CO2 + 4-Methyl-5--2-phosphoethyl-thiazole + L-Alanine + 4-Hydroxy-benzylalcohol + AMP + H2O | cytosol_0 | - | - | -
4-hydroxy-benzyl-alcohol dehydrogenase | 4-Hydroxy-benzylalcohol + NAD → p-Hydroxybenzaldehyde + H+ + NADH | cytosol_0 | - | - | -
L phenylalanine tetrahydrobiopterin oxygen oxidoreductase4 hydroxylating | Tetrahydrobiopterin + L-Phenylalanine + O2 → 4a-Hydroxytetrahydrobiopterin + L-Tyrosine | cytosol_0 | 1.14.16.1 | fig_6666666_941700_peg_570 | -
4a-hydroxytetrahydrobiopterin hydro-lyase | 4a-Hydroxytetrahydrobiopterin ⇌ Dihydrobiopterin + H2O | cytosol_0 | 4.2.1.96 | fig_6666666_941700_peg_569 | -
L-Histidinol:NAD+ oxidoreductase | H2O + L-Histidinol + 2 NAD ⇌ 3 H+ + L-Histidine + 2 NADH | cytosol_0 | 1.1.1.23 | fig_6666666_941700_peg_357 | -
Undecaprenyl-diphospho-N-acetylmuramoyl-(N-acetylglucosamine)- | ATP + Undecaprenyl-diphospho-N-acetylmuramoyl--N-acetylglucosamine-L-ala-D-glu-meso-2-6-diaminopimeloyl-D-ala-D-ala + NH3 → H+ + Phosphate + Undecaprenyl-diphospho-N-acetylmuramoyl-(N-acetylglucosamine)-L-alanyl-D-glutaminyl-meso-2,6-diaminopimeloyl-D-alanyl-D-alanine + ADP | cytosol_0 | 6.3.1.2 | fig_6666666_941700_peg_1229 | -
Acetyl-CoA:chloramphenicol O3-acetyltransferase | Chloramphenicol + Acetyl-CoA ⇌ Chloramphenicol 3-acetate + CoA | cytosol_0 | 2.3.1.28 | fig_6666666_941700_peg_1612 | -
isotetradecanoyl-Diacylglycerol kinase | ATP + 1,2-Diisotetradecanoyl-sn-glycerol ⇌ 1,2-diisotetradecanoyl-sn-glycerol 3-phosphate + ADP | cytosol_0 | 2.7.1.107 | fig_6666666_941700_peg_2372 | -
isotetradecanoyl-phosphatidate cytidylyltransferase | CTP + 1,2-diisotetradecanoyl-sn-glycerol 3-phosphate ⇌ PPi + CDP-1,2-diisotetradecanoylglycerol | cytosol_0 | 2.7.7.41 | fig_6666666_941700_peg_2072 | -
isotetradecanoyl-CDPdiacylglycerol:sn-glycerol-3-phosphate 3-phosphatidyltransferase | CDP-1,2-diisotetradecanoylglycerol + Glycerol-3-phosphate ⇌ CMP + Diisotetradecanoylphosphatidylglycerophosphate | cytosol_0 | 2.7.8.5 | fig_6666666_941700_peg_1393 | -
isotetradecanoyl-Phosphatidylglycerophosphate phosphohydrolase | H2O + Diisotetradecanoylphosphatidylglycerophosphate → H+ + Phosphate + Diisotetradecanoylphosphatidylglycerol | cytosol_0 | 3.1.3.27 | fig_6666666_941700_peg_890 | -
isotetradecanoyl-CDPdiacylglycerol-serine O-phosphatidyltransferase | CDP-1,2-diisotetradecanoylglycerol + L-Serine → H+ + CMP + Diisotetradecanoylphosphatidylserine | cytosol_0 | 2.7.8.8 | fig_6666666_941700_peg_44 | -
isotetradecanoyl-phosphatidylserine decarboxylase | 2 H+ + Diisotetradecanoylphosphatidylserine ⇌ CO2 + Diisotetradecanoylphosphatidylethanolamine | cytosol_0 | 4.1.1.65 | fig_6666666_941700_peg_2204 or fig_6666666_941700_peg_999 | -
Dihydrolipoamide:NAD+ oxidoreductase | Dihydrolipoamide + NAD ⇌ H+ + Lipoamide + NADH | cytosol_0 | 1.8.1.4 | fig_6666666_941700_peg_423 or fig_6666666_941700_peg_488 | -
Dimethylallyl-diphosphate:aspulvinone-E dimethylallyltransferase | Aspulvinone E + 2 DMAPP ⇌ 2 PPi + Aspulvinone H | cytosol_0 | 2.5.1.35 | fig_6666666_941700_peg_592 | -
diacylglycerol kinase (n-C14:1) | ATP + 1,2-Diacyl-sn-glycerol ditetradec-7-enoyl ⇌ 1,2-ditetradec-7-enoyl-sn-glycerol 3-phosphate + ADP | cytosol_0 | 2.7.1.107 | fig_6666666_941700_peg_2372 | -
CDP-diacylglycerol synthetase (n-C14:1) | CTP + 1,2-ditetradec-7-enoyl-sn-glycerol 3-phosphate ⇌ PPi + CDP-1,2-ditetradec-7-enoylglycerol | cytosol_0 | 2.7.7.41 | fig_6666666_941700_peg_2072 | -
Phosphatidylserine syntase (n-C14:1) | L-Serine + CDP-1,2-ditetradec-7-enoylglycerol → H+ + phosphatidylserine ditetradec-7-enoyl + CMP | cytosol_0 | 2.7.8.8 | fig_6666666_941700_peg_44 | -
Phosphatidylserine decarboxylase (n-C14:1) | 2 H+ + phosphatidylserine ditetradec-7-enoyl ⇌ CO2 + phosphatidylethanolamine ditetradec-7-enoyl | cytosol_0 | 4.1.1.65 | fig_6666666_941700_peg_2204 or fig_6666666_941700_peg_999 | -
Phosphatidylglycerol synthase (n-C14:1) | CDP-1,2-ditetradec-7-enoylglycerol + Glycerol-3-phosphate ⇌ Phosphatidylglycerophosphate ditetradec-7-enoyl + CMP | cytosol_0 | 2.7.8.5 | fig_6666666_941700_peg_1393 | -
phosphatidylglycerol phosphate phosphatase (n-C14:1) | Phosphatidylglycerophosphate ditetradec-7-enoyl + H2O → H+ + Phosphate + Phosphatidylglycerol ditetradec-7-enoyl | cytosol_0 | 3.1.3.27 | fig_6666666_941700_peg_890 | -
D ribose aldose ketose isomerase | D-Ribose ⇌ D-Ribulose | cytosol_0 | 5.3.1.20 | fig_6666666_941700_peg_418 | -
4-(phosphonooxy)threonine:NAD oxidoreductase | NAD + 4-(Phosphonooxy)-threonine ⇌ CO2 + 3-Amino-2-oxopropyl phosphate + NADH | cytosol_0 | 1.1.1.262 | fig_6666666_941700_peg_373 | -
fatty-acid--CoA ligase (octadecenoate) | ATP + H+ + octadecenoate + CoA → PPi + AMP + Octadecenoyl-CoA | cytosol_0 | - | fig_6666666_941700_peg_2058 or fig_6666666_941700_peg_1696 or fig_6666666_941700_peg_1135 or fig_6666666_941700_peg_2632 or fig_6666666_941700_peg_1878 or fig_6666666_941700_peg_2715 | -
diaminopimelate dehydrogenase | 2 H+ + NADPH + NH3 + tetrahydrodipicolinate → NADP + meso-2,6-Diaminopimelate | cytosol_0 | - | - | -
acyl-CoA dehydrogenase (tetradecanoyl-CoA) | (2E)-Tetradecenoyl-CoA + H+ + NADH → Myristoyl-CoA + NAD | cytosol_0 | - | fig_6666666_941700_peg_1710 | -
Acyl carrier protein acetyltransferase | CoA + Myristoyl-ACP ⇌ Myristoyl-CoA + ACP | cytosol_0 | - | fig_6666666_941700_peg_397 | -
2-methylpropionyl-CoA:[acyl-carrier-protein] transferase | ACP + Isobutyryl-CoA ⇌ isobutyryl-ACP + CoA | cytosol_0 | 2.3.1.0 | fig_6666666_941700_peg_397 | -
2-methylpropionyl-ACP:malonyl-[acyl-carrier-protein] C-acyltransferase (decarboxylating) | H+ + isobutyryl-ACP + Malonyl-acyl-carrierprotein- → CO2 + 4-methyl-3-oxo-pentanoyl-ACP + ACP | cytosol_0 | 2.3.1.0 | fig_6666666_941700_peg_400 and fig_6666666_941700_peg_396 | -
fatty-acyl-ACP synthase (n-C14:0ACP), mitochondrial | CO2 + H2O + 2 NADP + Myristoyl-ACP + ACP → 3 H+ + Malonyl-acyl-carrierprotein- + Dodecanoyl-ACP + 2 NADPH | cytosol_0 | - | - | -
4-methyl-hexanoyl-ACP:malonyl-[acyl-carrier-protein] C-acyltransferase (decarboxylating) | H+ + 4-methyl-hexanoyl-ACP + Malonyl-acyl-carrierprotein- → CO2 + 6-methyl-3-oxo-octanoyl-ACP + ACP | cytosol_0 | 2.3.1.0 | fig_6666666_941700_peg_400 and fig_6666666_941700_peg_396 | -
12-methyl-tridecanoyl-ACP:[acyl-carrier-protein] transferase | 12-methyl-tridecanoyl-ACP + CoA ⇌ fa1coa + ACP | cytosol_0 | 2.3.1.0 | fig_6666666_941700_peg_397 | -
3-methylbutanoyl-CoA:[acyl-carrier-protein] transferase | Isovaleryl-CoA + ACP ⇌ isovaleryl-ACP + CoA | cytosol_0 | 2.3.1.0 | fig_6666666_941700_peg_397 | -
3-methylbutanoyl-ACP:malonyl-[acyl-carrier-protein] C-acyltransferase (decarboxylating) | H+ + Malonyl-acyl-carrierprotein- + isovaleryl-ACP → CO2 + ACP + 5-methyl-3-oxo-hexanoyl-ACP | cytosol_0 | 2.3.1.0 | fig_6666666_941700_peg_400 and fig_6666666_941700_peg_396 | -
12-methyl-tetra-decanoyl-ACP:[acyl-carrier-protein] transferase | 12-methyl-tetra-decanoyl-ACP + CoA ⇌ fa4coa + ACP | cytosol_0 | 2.3.1.0 | fig_6666666_941700_peg_397 | -
13-methyl-tetra-decanoyl-ACP:[acyl-carrier-protein] transferase | 13-methyl-tetra-decanoyl-ACP + CoA ⇌ ACP + fa3coa | cytosol_0 | 2.3.1.0 | fig_6666666_941700_peg_397 | -
2-methylbutanoyl-CoA:[acyl-carrier-protein] transferase | 2-Methylbutyryl-CoA + ACP ⇌ 2-methylbutyryl-ACP + CoA | cytosol_0 | 2.3.1.0 | fig_6666666_941700_peg_397 | -
4-methyl-3-oxo-hexanoyl-ACP:malonyl-[acyl-carrier-protein] C-acyltransferase (decarboxylating) | H+ + Malonyl-acyl-carrierprotein- + 2-methylbutyryl-ACP → CO2 + 4-methyl-3-oxo-hexanoyl-ACP + ACP | cytosol_0 | 2.3.1.0 | fig_6666666_941700_peg_400 and fig_6666666_941700_peg_396 | -
14-methyl-pentadecanoyl-ACP:[acyl-carrier-protein] transferase | 14-methyl-pentadecanoyl-ACP + CoA ⇌ ACP + fa6coa | cytosol_0 | 2.3.1.0 | fig_6666666_941700_peg_397 | -
15-methyl-hexa-decanoyl-ACP:[acyl-carrier-protein] transferase | 15-methyl-hexa-decanoyl-ACP + CoA ⇌ fa11coa + ACP | cytosol_0 | 2.3.1.0 | fig_6666666_941700_peg_397 | -
isoheptadecanoyl-1-acylglycerol-3-phosphate O-acyltransferase | 1-isoheptadecanoyl-sn-glycerol 3-phosphate + fa11coa → 1,2-diisoheptadecanoyl-sn-glycerol 3-phosphate + CoA | cytosol_0 | 2.3.1.51 | - | -
isoheptadecanoyl-Diacylglycerol kinase | ATP + 1,2-Diisoheptadecanoyl-sn-glycerol ⇌ 1,2-diisoheptadecanoyl-sn-glycerol 3-phosphate + ADP | cytosol_0 | 2.7.1.107 | fig_6666666_941700_peg_2372 | -
isoheptadecanoyl-phosphatidate cytidylyltransferase | CTP + 1,2-diisoheptadecanoyl-sn-glycerol 3-phosphate ⇌ CDP-1,2-diisoheptadecanoylglycerol + PPi | cytosol_0 | 2.7.7.41 | fig_6666666_941700_peg_2072 | -
isoheptadecanoyl-CDPdiacylglycerol-serine O-phosphatidyltransferase | CDP-1,2-diisoheptadecanoylglycerol + L-Serine → H+ + Diisoheptadecanoylphosphatidylserine + CMP | cytosol_0 | 2.7.8.8 | fig_6666666_941700_peg_44 | -
isoheptadecanoyl-phosphatidylserine decarboxylase | 2 H+ + Diisoheptadecanoylphosphatidylserine ⇌ CO2 + Diisoheptadecanoylphosphatidylethanolamine | cytosol_0 | 4.1.1.65 | fig_6666666_941700_peg_2204 or fig_6666666_941700_peg_999 | -
isoheptadecanoyl-CDPdiacylglycerol:sn-glycerol-3-phosphate 3-phosphatidyltransferase | CDP-1,2-diisoheptadecanoylglycerol + Glycerol-3-phosphate ⇌ CMP + Diisoheptadecanoylphosphatidylglycerophosphate | cytosol_0 | 2.7.8.5 | fig_6666666_941700_peg_1393 | -
isoheptadecanoyl-Phosphatidylglycerophosphate phosphohydrolase | H2O + Diisoheptadecanoylphosphatidylglycerophosphate → H+ + Phosphate + Diisoheptadecanoylphosphatidylglycerol | cytosol_0 | 3.1.3.27 | fig_6666666_941700_peg_890 | -
isoheptadecanoyl-cardiolipin synthase | 2 Diisoheptadecanoylphosphatidylglycerol → Glycerol + Isoheptadecanoylcardiolipin (B. subtilis) | cytosol_0 | - | - | -
isoheptadecanoyl-glycerol-3-phosphate O-acyltransferase | Glycerol-3-phosphate + fa11coa → 1-isoheptadecanoyl-sn-glycerol 3-phosphate + CoA | cytosol_0 | 2.3.1.15 | - | -
14-methyl-hexa-decanoyl-ACP:[acyl-carrier-protein] transferase | CoA + 14-methyl-hexa-decanoyl-ACP ⇌ ACP + fa12coa | cytosol_0 | 2.3.1.0 | fig_6666666_941700_peg_397 | -
anteisoheptadecanoyl-glycerol-3-phosphate O-acyltransferase | Glycerol-3-phosphate + fa12coa → 1-anteisoheptadecanoyl-sn-glycerol 3-phosphate + CoA | cytosol_0 | 2.3.1.15 | - | -
anteisoheptadecanoyl-1-acylglycerol-3-phosphate O-acyltransferase | 1-anteisoheptadecanoyl-sn-glycerol 3-phosphate + fa12coa → 1,2-dianteisoheptadecanoyl-sn-glycerol 3-phosphate + CoA | cytosol_0 | 2.3.1.51 | - | -
anteisoheptadecanoyl-phosphatidate cytidylyltransferase | CTP + 1,2-dianteisoheptadecanoyl-sn-glycerol 3-phosphate ⇌ PPi + CDP-1,2-dianteisoheptadecanoylglycerol | cytosol_0 | 2.7.7.41 | fig_6666666_941700_peg_2072 | -
anteisoheptadecanoyl-CDPdiacylglycerol-serine O-phosphatidyltransferase | L-Serine + CDP-1,2-dianteisoheptadecanoylglycerol → H+ + Dianteisoheptadecanoylphosphatidylserine + CMP | cytosol_0 | 2.7.8.8 | fig_6666666_941700_peg_44 | -
anteisoheptadecanoyl-phosphatidylserine decarboxylase | 2 H+ + Dianteisoheptadecanoylphosphatidylserine ⇌ CO2 + Dianteisoheptadecanoylphosphatidylethanolamine | cytosol_0 | 4.1.1.65 | fig_6666666_941700_peg_2204 or fig_6666666_941700_peg_999 | -
anteisoheptadecanoyl-CDPdiacylglycerol:sn-glycerol-3-phosphate 3-phosphatidyltransferase | Glycerol-3-phosphate + CDP-1,2-dianteisoheptadecanoylglycerol ⇌ Dianteisoheptadecanoylphosphatidylglycerophosphate + CMP | cytosol_0 | 2.7.8.5 | fig_6666666_941700_peg_1393 | -
anteisoheptadecanoyl-Phosphatidylglycerophosphate phosphohydrolase | Dianteisoheptadecanoylphosphatidylglycerophosphate + H2O → H+ + Dianteisoheptadecanoylphosphatidylglycerol + Phosphate | cytosol_0 | 3.1.3.27 | fig_6666666_941700_peg_890 | -
anteisoheptadecanoyl-cardiolipin synthase | 2 Dianteisoheptadecanoylphosphatidylglycerol → Anteisoheptadecanoylcardiolipin (B. subtilis) + Glycerol | cytosol_0 | - | - | -
anteisoheptadecanoyl-Diacylglycerol kinase | ATP + 1,2-Dianteisoheptadecanoyl-sn-glycerol ⇌ 1,2-dianteisoheptadecanoyl-sn-glycerol 3-phosphate + ADP | cytosol_0 | 2.7.1.107 | fig_6666666_941700_peg_2372 | -
stearyl-ACP:[acyl-carrier-protein] transferase | Octodecanoyl-ACP + CoA ⇌ strcoa + ACP | cytosol_0 | 2.3.1.3 | fig_6666666_941700_peg_397 | -
4-methyl-3-oxo-hexanoyl-ACP:NADP+ oxidoreductase | H+ + NADPH + 4-methyl-3-oxo-hexanoyl-ACP → 4-methyl-3-hydroxy-hexanoyl-ACP + NADP | cytosol_0 | 1.1.1.0 | - | -
4-methyl-3-hydroxy-hexanoyl-ACP hydro-lyase | 4-methyl-3-hydroxy-hexanoyl-ACP → 4-methyl-trans-hex-2-enoyl-ACP + H2O | cytosol_0 | 4.2.1.0 | - | -
4-methyl-trans-hex-2-enoyl-ACP:NAD+ oxidoreductase (A-specific) | H+ + 4-methyl-trans-hex-2-enoyl-ACP + NADH → 4-methyl-hexanoyl-ACP + NAD | cytosol_0 | 1.3.1.0 | fig_6666666_941700_peg_486 | -
5-methyl-3-oxo-hexanoyl-ACP:NADP+ oxidoreductase | H+ + NADPH + 5-methyl-3-oxo-hexanoyl-ACP → 5-methyl-3-hydroxy-hexanoyl-ACP + NADP | cytosol_0 | 1.1.1.0 | - | -
5-methyl-3-hydroxy-hexanoyl-ACP hydro-lyase | 5-methyl-3-hydroxy-hexanoyl-ACP → H2O + 5-methyl-trans-hex-2-enoyl-ACP | cytosol_0 | 4.2.1.0 | - | -
5-methyl-trans-hex-2-enoyl-ACP:NAD+ oxidoreductase (A-specific) | H+ + 5-methyl-trans-hex-2-enoyl-ACP + NADH → NAD + 5-methyl-hexanoyl-ACP | cytosol_0 | 1.3.1.0 | fig_6666666_941700_peg_486 | -
5-methyl-hexanoyl-ACP:malonyl-[acyl-carrier-protein] C-acyltransferase (decarboxylating) | H+ + Malonyl-acyl-carrierprotein- + 5-methyl-hexanoyl-ACP → CO2 + 7-methyl-3-oxo-octanoyl-ACP + ACP | cytosol_0 | 2.3.1.0 | fig_6666666_941700_peg_400 and fig_6666666_941700_peg_396 | -
7-methyl-3-oxo-octanoyl-ACP:NADP+ oxidoreductase | H+ + 7-methyl-3-oxo-octanoyl-ACP + NADPH → 7-methyl-3-hydroxy-octanoyl-ACP + NADP | cytosol_0 | 1.1.1.0 | - | -
7-methyl-3-hydroxy-octanoyl-ACP hydro-lyase | 7-methyl-3-hydroxy-octanoyl-ACP → H2O + 7-methyl-trans-oct-2-enoyl-ACP | cytosol_0 | 4.2.1.0 | - | -
7-methyl-trans-oct-2-enoyl-ACP:NAD+ oxidoreductase (A-specific) | H+ + 7-methyl-trans-oct-2-enoyl-ACP + NADH → 7-methyl-octanoyl-ACP + NAD | cytosol_0 | 1.3.1.0 | fig_6666666_941700_peg_486 | -
7-methyl-octanoyl-ACP:malonyl-[acyl-carrier-protein] C-acyltransferase (decarboxylating) | H+ + 7-methyl-octanoyl-ACP + Malonyl-acyl-carrierprotein- → CO2 + 9-methyl-3-oxo-decanoyl-ACP + ACP | cytosol_0 | 2.3.1.0 | fig_6666666_941700_peg_400 and fig_6666666_941700_peg_396 | -
9-methyl-3-oxo-decanoyl-ACP:NADP+ oxidoreductase | H+ + NADPH + 9-methyl-3-oxo-decanoyl-ACP → 9-methyl-3-hydroxy-decanoyl-ACP + NADP | cytosol_0 | 1.1.1.0 | - | -
9-methyl-3-hydroxy-decanoyl-ACP hydro-lyase | 9-methyl-3-hydroxy-decanoyl-ACP → H2O + 9-methyl-trans-dec-2-enoyl-ACP | cytosol_0 | 4.2.1.0 | - | -
9-methyl-trans-dec-2-enoyl-ACP:NAD+ oxidoreductase (A-specific) | H+ + 9-methyl-trans-dec-2-enoyl-ACP + NADH → 9-methyl-decanoyl-ACP + NAD | cytosol_0 | 1.3.1.0 | fig_6666666_941700_peg_486 | -
9-methyl-decanoyl-ACP:malonyl-[acyl-carrier-protein] C-acyltransferase (decarboxylating) | H+ + Malonyl-acyl-carrierprotein- + 9-methyl-decanoyl-ACP → CO2 + 11-methyl-3-oxo-dodecanoyl-ACP + ACP | cytosol_0 | 2.3.1.0 | fig_6666666_941700_peg_400 and fig_6666666_941700_peg_396 | -
11-methyl-3-oxo-dodecanoyl-ACP:NADP+ oxidoreductase | H+ + 11-methyl-3-oxo-dodecanoyl-ACP + NADPH → NADP + 11-methyl-3-hydroxy-dodecanoyl-ACP | cytosol_0 | 1.1.1.0 | - | -
11-methyl-3-hydroxy-dodecanoyl-ACP hydro-lyase | 11-methyl-3-hydroxy-dodecanoyl-ACP → 11-methyl-trans-dodec-2-enoyl-ACP + H2O | cytosol_0 | 4.2.1.0 | - | -
11-methyl-trans-dodec-2-enoyl-ACP:NAD+ oxidoreductase (A-specific) | H+ + 11-methyl-trans-dodec-2-enoyl-ACP + NADH → 11-methyl-dodecanoyl-ACP + NAD | cytosol_0 | 1.3.1.0 | fig_6666666_941700_peg_486 | -
11-methyl-dodecanoyl-ACP:malonyl-[acyl-carrier-protein] C-acyltransferase (decarboxylating) | H+ + Malonyl-acyl-carrierprotein- + 11-methyl-dodecanoyl-ACP → CO2 + 13-methyl-3-oxo-tetra-decanoyl-ACP + ACP | cytosol_0 | 2.3.1.0 | fig_6666666_941700_peg_400 and fig_6666666_941700_peg_396 | -
13-methyl-3-oxo-tetra-decanoyl-ACP:NADP+ oxidoreductase | H+ + 13-methyl-3-oxo-tetra-decanoyl-ACP + NADPH → NADP + 13-methyl-3-hydroxy-tetra-decanoyl-ACP | cytosol_0 | 1.1.1.0 | - | -
13-methyl-3-hydroxy-tetra-decanoyl-ACP hydro-lyase | 13-methyl-3-hydroxy-tetra-decanoyl-ACP → H2O + 13-methyl-trans-tetra-dec-2-enoyl-ACP | cytosol_0 | 4.2.1.0 | - | -
13-methyl-trans-tetra-dec-2-enoyl-ACP:NAD+ oxidoreductase (A-specific) | H+ + 13-methyl-trans-tetra-dec-2-enoyl-ACP + NADH → 13-methyl-tetra-decanoyl-ACP + NAD | cytosol_0 | 1.3.1.0 | fig_6666666_941700_peg_486 | -
13-methyl-tetra-decanoyl-ACP:malonyl-[acyl-carrier-protein] C-acyltransferase (decarboxylating) | H+ + 13-methyl-tetra-decanoyl-ACP + Malonyl-acyl-carrierprotein- → CO2 + 15-methyl-3-oxo-hexa-decanoyl-ACP + ACP | cytosol_0 | 2.3.1.0 | fig_6666666_941700_peg_400 and fig_6666666_941700_peg_396 | -
15-methyl-3-oxo-hexa-decanoyl-ACP:NADP+ oxidoreductase | H+ + 15-methyl-3-oxo-hexa-decanoyl-ACP + NADPH → 15-methyl-3-hydroxy-hexa-decanoyl-ACP + NADP | cytosol_0 | 1.1.1.0 | - | -
15-methyl-3-hydroxy-hexa-decanoyl-ACP hydro-lyase | 15-methyl-3-hydroxy-hexa-decanoyl-ACP → 15-methyl-trans-hexa-dec-2-enoyl-ACP + H2O | cytosol_0 | 4.2.1.0 | - | -
15-methyl-trans-hexa-dec-2-enoyl-ACP:NAD+ oxidoreductase (A-specific) | H+ + 15-methyl-trans-hexa-dec-2-enoyl-ACP + NADH → 15-methyl-hexa-decanoyl-ACP + NAD | cytosol_0 | 1.3.1.0 | fig_6666666_941700_peg_486 | -
6-methyl-3-oxo-octanoyl-ACP:NADP+ oxidoreductase | H+ + 6-methyl-3-oxo-octanoyl-ACP + NADPH → NADP + 6-methyl-3-hydroxy-octanoyl-ACP | cytosol_0 | 1.1.1.0 | - | -
6-methyl-3-hydroxy-octanoyl-ACP hydro-lyase | 6-methyl-3-hydroxy-octanoyl-ACP → H2O + 6-methyl-trans-oct-2-enoyl-ACP | cytosol_0 | 4.2.1.0 | - | -
6-methyl-trans-oct-2-enoyl-ACP:NAD+ oxidoreductase (A-specific) | H+ + 6-methyl-trans-oct-2-enoyl-ACP + NADH → NAD + 6-methyl-octanoyl-ACP | cytosol_0 | 1.3.1.0 | fig_6666666_941700_peg_486 | -
6-methyl-octanoyl-ACP:malonyl-[acyl-carrier-protein] C-acyltransferase (decarboxylating) | H+ + Malonyl-acyl-carrierprotein- + 6-methyl-octanoyl-ACP → CO2 + 8-methyl-3-oxo-decanoyl-ACP + ACP | cytosol_0 | 2.3.1.0 | fig_6666666_941700_peg_400 and fig_6666666_941700_peg_396 | -
8-methyl-3-oxo-decanoyl-ACP:NADP+ oxidoreductase | H+ + 8-methyl-3-oxo-decanoyl-ACP + NADPH → NADP + 8-methyl-3-hydroxy-decanoyl-ACP | cytosol_0 | 1.1.1.0 | - | -
8-methyl-3-hydroxy-decanoyl-ACP hydro-lyase | 8-methyl-3-hydroxy-decanoyl-ACP → H2O + 8-methyl-trans-dec-2-enoyl-ACP | cytosol_0 | 4.2.1.0 | - | -
8-methyl-trans-dec-2-enoyl-ACP:NAD+ oxidoreductase (A-specific) | H+ + 8-methyl-trans-dec-2-enoyl-ACP + NADH → 8-methyl-decanoyl-ACP + NAD | cytosol_0 | 1.3.1.0 | fig_6666666_941700_peg_486 | -
8-methyl-decanoyl-ACP:malonyl-[acyl-carrier-protein] C-acyltransferase (decarboxylating) | H+ + 8-methyl-decanoyl-ACP + Malonyl-acyl-carrierprotein- → CO2 + 10-methyl-3-oxo-dodecanoyl-ACP + ACP | cytosol_0 | 2.3.1.0 | fig_6666666_941700_peg_400 and fig_6666666_941700_peg_396 | -
10-methyl-3-oxo-dodecanoyl-ACP:NADP+ oxidoreductase | H+ + 10-methyl-3-oxo-dodecanoyl-ACP + NADPH → NADP + 10-methyl-3-hydroxy-dodecanoyl-ACP | cytosol_0 | 1.1.1.0 | - | -
10-methyl-3-hydroxy-dodecanoyl-ACP hydro-lyase | 10-methyl-3-hydroxy-dodecanoyl-ACP → H2O + 10-methyl-trans-dodec-2-enoyl-ACP | cytosol_0 | 4.2.1.0 | - | -
10-methyl-trans-dodec-2-enoyl-ACP:NAD+ oxidoreductase (A-specific) | H+ + 10-methyl-trans-dodec-2-enoyl-ACP + NADH → 10-methyl-dodecanoyl-ACP + NAD | cytosol_0 | 1.3.1.0 | fig_6666666_941700_peg_486 | -
10-methyl-dodecanoyl-ACP:malonyl-[acyl-carrier-protein] C-acyltransferase (decarboxylating) | H+ + 10-methyl-dodecanoyl-ACP + Malonyl-acyl-carrierprotein- → CO2 + 12-methyl-3-oxo-tetra-decanoyl-ACP + ACP | cytosol_0 | 2.3.1.0 | fig_6666666_941700_peg_400 and fig_6666666_941700_peg_396 | -
12-methyl-3-oxo-tetra-decanoyl-ACP:NADP+ oxidoreductase | H+ + NADPH + 12-methyl-3-oxo-tetra-decanoyl-ACP → NADP + 12-methyl-3-hydroxy-tetra-decanoyl-ACP | cytosol_0 | 1.1.1.0 | - | -
12-methyl-3-hydroxy-tetra-decanoyl-ACP hydro-lyase | 12-methyl-3-hydroxy-tetra-decanoyl-ACP → 12-methyl-trans-tetra-dec-2-enoyl-ACP + H2O | cytosol_0 | 4.2.1.0 | - | -
12-methyl-trans-tetra-dec-2-enoyl-ACP:NAD+ oxidoreductase (A-specific) | H+ + 12-methyl-trans-tetra-dec-2-enoyl-ACP + NADH → 12-methyl-tetra-decanoyl-ACP + NAD | cytosol_0 | 1.3.1.0 | fig_6666666_941700_peg_486 | -
12-methyl-tetra-decanoyl-ACP:malonyl-[acyl-carrier-protein] C-acyltransferase (decarboxylating) | H+ + 12-methyl-tetra-decanoyl-ACP + Malonyl-acyl-carrierprotein- → CO2 + 14-methyl-3-oxo-hexa-decanoyl-ACP + ACP | cytosol_0 | 2.3.1.0 | fig_6666666_941700_peg_400 and fig_6666666_941700_peg_396 | -
14-methyl-3-oxo-hexa-decanoyl-ACP:NADP+ oxidoreductase | H+ + NADPH + 14-methyl-3-oxo-hexa-decanoyl-ACP → 14-methyl-3-hydroxy-hexa-decanoyl-ACP + NADP | cytosol_0 | 1.1.1.0 | - | -
14-methyl-3-hydroxy-hexa-decanoyl-ACP hydro-lyase | 14-methyl-3-hydroxy-hexa-decanoyl-ACP → 14-methyl-trans-hexa-dec-2-enoyl-ACP + H2O | cytosol_0 | 4.2.1.0 | - | -
14-methyl-trans-hexa-dec-2-enoyl-ACP:NAD+ oxidoreductase (A-specific) | H+ + 14-methyl-trans-hexa-dec-2-enoyl-ACP + NADH → NAD + 14-methyl-hexa-decanoyl-ACP | cytosol_0 | 1.3.1.0 | fig_6666666_941700_peg_486 | -
8-methyl-nonanoyl-ACP:malonyl-[acyl-carrier-protein] C-acyltransferase (decarboxylating) | H+ + Malonyl-acyl-carrierprotein- + 8-methyl-nonanoyl-ACP → CO2 + 10-methyl-3-oxo-undecanoyl-ACP + ACP | cytosol_0 | 2.3.1.0 | fig_6666666_941700_peg_400 and fig_6666666_941700_peg_396 | -
6-methyl-heptanoyl-ACP:malonyl-[acyl-carrier-protein] C-acyltransferase (decarboxylating) | H+ + 6-methyl-heptanoyl-ACP + Malonyl-acyl-carrierprotein- → 8-methyl-3-oxo-nonanoyl-ACP + CO2 + ACP | cytosol_0 | 2.3.1.0 | fig_6666666_941700_peg_400 and fig_6666666_941700_peg_396 | -
12-methyl-tridecanoyl-ACP:malonyl-[acyl-carrier-protein] C-acyltransferase (decarboxylating) | 12-methyl-tridecanoyl-ACP + H+ + Malonyl-acyl-carrierprotein- → CO2 + 14-methyl-3-oxo-pentadecanoyl-ACP + ACP | cytosol_0 | 2.3.1.0 | fig_6666666_941700_peg_400 and fig_6666666_941700_peg_396 | -
Fatty acid biosynthesis n C18 0 | 23 H+ + 7 Malonyl-acyl-carrierprotein- + 16 NADPH + Acetoacetyl-ACP → 7 CO2 + Octadecanoyl-ACP + 8 H2O + 16 NADP + 7 ACP | cytosol_0 | - | - | -
1-octadecanoyl-sn-glycerol 3-phosphate O-acyltransferase (n-C18:0) | Octadecanoyl-ACP + 1-octadecanoyl-sn-glycerol 3-phosphate → 1,2-dioctadecanoyl-sn-glycerol 3-phosphate + ACP | cytosol_0 | 2.3.1.51 | - | -
CDP-diacylglycerol synthetase (n-C18:0) | CTP + 1,2-dioctadecanoyl-sn-glycerol 3-phosphate ⇌ PPi + CDP-1,2-dioctadecanoylglycerol | cytosol_0 | 2.7.7.41 | fig_6666666_941700_peg_2072 | -